A KEGG organism pathway
Organism: Corynebacterium afermentans subsp. lipophilum (Prokaryotes > Bacteria > Actinomycetota > Corynebacterium)
Genes are placed on KEGG's reference pathway by orthology. The organism may not use every step.

Reactions:
3-Oxohexanoyl-CoA <=> Butanoyl-CoA + Acetyl-CoA. Acetyl-CoA + Butanoyl-CoA <=> CoA + 3-Oxohexanoyl-CoA (R01177, EC 2.3.1.9). Catalysed by acetyl-CoA C-acetyltransferase: thlA (CAFEL_03000).
Acetoacetyl-CoA <=> Acetyl-CoA. 2 Acetyl-CoA <=> CoA + Acetoacetyl-CoA (R00238, EC 2.3.1.9). Catalysed by acetyl-CoA C-acetyltransferase: thlA.
Hexadecanoic acid <=> Palmitoyl-CoA. ATP + Hexadecanoic acid + CoA <=> AMP + Palmitoyl-CoA + Diphosphate (R01280, EC 6.2.1.3). Catalysed by long-chain-fatty-acid---CoA ligase: fadD1 (CAFEL_01055), fadD2 (CAFEL_01060), CAFEL_08225.
Glutaryl-CoA => Crotonoyl-CoA. Glutaryl-CoA + FAD <=> FADH2 + Crotonoyl-CoA + CO2 (R02487, EC 1.3.8.6). Catalysed by glutaryl-CoA dehydrogenase: acdA (CAFEL_10365).
Primary alcohol <=> Aldehyde. Primary alcohol + NAD+ <=> Aldehyde + NADH + H+ (R00623, EC 1.1.1.1). Catalysed by alcohol dehydrogenase, propanol-preferring: adh1 (CAFEL_03570), adh2 (CAFEL_09765).

Compounds on the reference map, across all species:
CoA; Acetyl-CoA; Aldehyde; Butanoyl-CoA; Palmitoyl-CoA; Fatty acid; Primary alcohol; Acyl-carrier protein; Hexadecanoic acid; Acetoacetyl-CoA; Reduced rubredoxin; Oxidized rubredoxin; Glutarate; Hexadecanal; Glutaryl-CoA; Long-chain fatty acid; 1-Hexadecanol; Crotonoyl-CoA; (S)-3-Hydroxybutanoyl-CoA; Alkane; Lauroyl-CoA; Octanoyl-CoA; Tetradecanoyl-CoA; L-Palmitoylcarnitine; 2-trans-Dodecenoyl-CoA; omega-Hydroxy fatty acid; (R)-3-Hydroxybutanoyl-CoA; alpha-Hydroxy fatty acid; (S)-3-Hydroxyhexadecanoyl-CoA; 3-Oxopalmitoyl-CoA; (S)-3-Hydroxytetradecanoyl-CoA; 3-Oxotetradecanoyl-CoA; (S)-3-Hydroxydodecanoyl-CoA; 3-Oxododecanoyl-CoA; (S)-Hydroxydecanoyl-CoA; 3-Oxodecanoyl-CoA; (S)-3-Hydroxyoctanoyl-CoA; 3-Oxooctanoyl-CoA; (S)-Hydroxyhexanoyl-CoA; 3-Oxohexanoyl-CoA; Hexanoyl-CoA; trans-Hex-2-enoyl-CoA; trans-Hexadec-2-enoyl-CoA; trans-Tetradec-2-enoyl-CoA; Decanoyl-CoA; trans-Dec-2-enoyl-CoA; trans-Oct-2-enoyl-CoA; trans,cis-Lauro-2,6-dienoyl-CoA; cis,cis-3,6-Dodecadienoyl-CoA; Long-chain acyl-[acyl-carrier protein]

Name of this pathway: Fatty acid degradation - Corynebacterium afermentans subsp. lipophilum
KEGG pathway cafe00071
Class: Metabolism > Lipid metabolism

Modules complete in this genome:
beta-Oxidation, acyl-CoA synthesis (M00086)

Related pathways:
Citrate cycle (TCA cycle); Fatty acid biosynthesis; Glycerolipid metabolism; Glyoxylate and dicarboxylate metabolism; Butanoate metabolism
